Ubiquinone biosynthesis in Oxalobacter formigenes OXCC13

Class: Cofactor biosynthesis. Proteins placed by automatic annotation (unreviewed entries).

Member: 4-hydroxybenzoate polyprenyltransferase (EC 2.5.1.39). Genes: ubiA (OFBG_01856, C3XCA2)
  all-trans-octaprenyl diphosphate + 4-hydroxybenzoate = 4-hydroxy-3-(all-trans-octaprenyl)benzoate + diphosphate [RHEA:27782]
Member: 2-methoxy-6-polyprenyl-1,4-benzoquinol methylase (EC 2.1.1.201); demethylmenaquinone methyltransferase (EC 2.1.1.163). Genes: ubiE (OFBG_01948, C3XCJ4)
  a 2-methoxy-6-(all-trans-polyprenyl)benzene-1,4-diol + S-adenosyl-L-methionine = a 5-methoxy-2-methyl-3-(all-trans-polyprenyl)benzene-1,4-diol + S-adenosyl-L-homocysteine + H(+) [RHEA:28286]
  a 2-demethylmenaquinol + S-adenosyl-L-methionine = a menaquinol + S-adenosyl-L-homocysteine + H(+) [RHEA:42640]
Member: 3-demethylubiquinol 3-O-methyltransferase (EC 2.1.1.64); 2-polyprenyl-6-hydroxyphenol methylase (EC 2.1.1.222). Genes: ubiG (OFBG_00073, C3XD36)
  a 3-demethylubiquinol + S-adenosyl-L-methionine = a ubiquinol + S-adenosyl-L-homocysteine + H(+) [RHEA:44380]
  a 3-(all-trans-polyprenyl)benzene-1,2-diol + S-adenosyl-L-methionine = a 2-methoxy-6-(all-trans-polyprenyl)phenol + S-adenosyl-L-homocysteine + H(+) [RHEA:31411]
Other members. Genes: ubiT (OFBG_01143, C3XA89), ubiV (OFBG_01144, C3XA90), ubiU (OFBG_01145, C3XA91), ubiK (OFBG_01699, C3XBU5), ubiB (OFBG_01950, C3XCJ6)
